Organism: Plectosphaerella cucumerina. Proteins placed by automatic annotation (unreviewed entries).

Other members. Genes: B0T11DRAFT_54473 (A0A8K0X6F2)

Pathway: L-alanine degradation via transaminase pathway (amino-acid degradation) in Plectosphaerella cucumerina.
